# Glycerophospholipid metabolism - Mycolicibacterium fluoranthenivorans
KEGG pathway mflu00564
Organism: Mycolicibacterium fluoranthenivorans (Prokaryotes > Bacteria > Actinomycetota > Mycolicibacterium)
Derived from the reference map by orthology, which does not show that the pathway is active here.
Only part of this genome's gene assignments is listed here.
Class: Metabolism > Lipid metabolism

[Reactions]
* Phosphatidate => CDP-diacylglycerol. CTP + Phosphatidate <=> Diphosphate + CDP-diacylglycerol (R01799, EC 2.7.7.41). Catalysed by phosphatidate cytidylyltransferase: HZU40_13955.
* sn-Glycerol 3-phosphate <=> Glycerone phosphate. sn-Glycerol 3-phosphate + NAD+ <=> Glycerone phosphate + NADH + H+ (R00842, EC 1.1.1.94). Catalysed by glycerol-3-phosphate dehydrogenase (NAD(P)+): HZU40_15520.
* sn-Glycerol 3-phosphate <=> Glycerone phosphate. sn-Glycerol 3-phosphate + NADP+ <=> Glycerone phosphate + NADPH + H+ (R00844, EC 1.1.1.94). Catalysed by glycerol-3-phosphate dehydrogenase (NAD(P)+): HZU40_15520.
* Ethanolamine <=> Acetaldehyde. Ethanolamine <=> Acetaldehyde + Ammonia (R00749, EC 4.3.1.7). Catalysed by ethanolamine ammonia-lyase small subunit: eutC (HZU40_29150).
* CDP-diacylglycerol => Phosphatidylglycerophosphate. CDP-diacylglycerol + sn-Glycerol 3-phosphate <=> CMP + Phosphatidylglycerophosphate (R01801, EC 2.7.8.5). Catalysed by CDP-diacylglycerol---glycerol-3-phosphate 3-phosphatidyltransferase: pgsA (HZU40_16620).

[Modules complete in this genome]
* Phosphatidylethanolamine (PE) biosynthesis, PA => PS => PE (M00093)
